# Phytohormone action > signalling peptides > NCRP (non-cysteine-rich-peptide) category > CEP-peptide activity > CEP-peptide receptor (CEPR)

Organism: Olea europaea
Source: MapMan bin assignment (PLAZA 5.0)

Genes assigned to this bin (4):
- Oeu056522.1
- Oeu059137.1
- Oeu003555.1
- Oeu000751.1

Identifier: 11.10.1.3.2
Parent bin: Phytohormone action > signalling peptides > NCRP (non-cysteine-rich-peptide) category > CEP-peptide activity
